Oxidative phosphorylation - Tyto alba (Barn owl)
KEGG pathway tala00190
Organism: Tyto alba (Barn owl) (Eukaryotes > Animals > Birds > Strigiformes)
Derived from the reference map by orthology, which does not show that the pathway is active here.
Class: Metabolism > Energy metabolism

Reactions
Succinate + Quinone => Fumarate + Hydroquinone. Quinone + Succinate <=> Hydroquinone + Fumarate (R02164, EC 1.3.5.1). Catalysed by succinate dehydrogenase (ubiquinone) flavoprotein subunit: SDHA (104361412); succinate dehydrogenase (ubiquinone) cytochrome b560 subunit: 104368347, 122152394; succinate dehydrogenase (ubiquinone) membrane anchor subunit: SDHD (104368659).
Ubiquinone + NADH + H+ => Ubiquinol + NAD+. Ubiquinone + NADH + H+ + 4 H+ <=> Ubiquinol + NAD+ + 4 H+ (R11945, EC 7.1.1.2). Catalysed by NADH dehydrogenase (ubiquinone) Fe-S protein 1: NDUFS1 (104355752); NADH dehydrogenase (ubiquinone) Fe-S protein 2: 116964877, 122152500; NADH dehydrogenase (ubiquinone) Fe-S protein 3: NDUFS3 (104361613); NADH dehydrogenase (ubiquinone) Fe-S protein 7: NDUFS7 (104356793); NADH dehydrogenase (ubiquinone) Fe-S protein 8: NDUFS8 (116961869); NADH dehydrogenase (ubiquinone) flavoprotein 1: NDUFV1 (116962502); NADH dehydrogenase (ubiquinone) flavoprotein 2: NDUFV2 (104366115).
Ubiquinone + Succinate <=> Ubiquinol + Fumarate (R13223, EC 1.3.5.1). Catalysed by succinate dehydrogenase (ubiquinone) flavoprotein subunit: SDHA.

Other genes on the map
NDUFS4 (104367252): NADH dehydrogenase [ubiquinone] iron-sulfur protein 4, mitochondrial [K03937]
NDUFS5 (122153534): NADH dehydrogenase [ubiquinone] iron-sulfur protein 5 [K03938]
NDUFS6 (104356914): NADH dehydrogenase [ubiquinone] iron-sulfur protein 6, mitochondrial isoform X1 [K03939]
NDUFV3 (104357043): NADH dehydrogenase [ubiquinone] flavoprotein 3, mitochondrial isoform X1 [K03944]
NDUFA2 (104364843): NADH dehydrogenase [ubiquinone] 1 alpha subcomplex subunit 2 [K03946]
COXFA4 (104357996): cytochrome c oxidase subunit NDUFA4 [K03948]
COXFA4L2 (116962809): NADH dehydrogenase [ubiquinone] 1 alpha subcomplex subunit 4-like 2 [K03948]
NDUFA5 (104355999): NADH dehydrogenase [ubiquinone] 1 alpha subcomplex subunit 5 isoform X1 [K03949]
NDUFA6 (104358554): NADH dehydrogenase [ubiquinone] 1 alpha subcomplex subunit 6 [K03950]
NDUFA7 (116964228): NADH dehydrogenase [ubiquinone] 1 alpha subcomplex subunit 7 [K03951]
NDUFA8 (104359913): NADH dehydrogenase [ubiquinone] 1 alpha subcomplex subunit 8 [K03952]
NDUFA9 (104356111): NADH dehydrogenase [ubiquinone] 1 alpha subcomplex subunit 9, mitochondrial [K03953]
NDUFA10 (104360723): NADH dehydrogenase [ubiquinone] 1 alpha subcomplex subunit 10, mitochondrial [K03954]
NDUFAB1 (122153978): acyl carrier protein, mitochondrial [K03955]
122153985: acyl carrier protein, mitochondrial-like [K03955]
NDUFA11 (104360185): NADH dehydrogenase [ubiquinone] 1 alpha subcomplex subunit 11 [K03956]
NDUFA12 (104357754): NADH dehydrogenase [ubiquinone] 1 alpha subcomplex subunit 12 [K11352]
NDUFA13 (116962912): NADH dehydrogenase [ubiquinone] 1 alpha subcomplex subunit 13 isoform X1 [K11353]
NDUFB1 (104355429): NADH dehydrogenase [ubiquinone] 1 beta subcomplex subunit 1 [K03957]
NDUFB2 (122153692): NADH dehydrogenase [ubiquinone] 1 beta subcomplex subunit 2, mitochondrial [K03958]
NDUFB3 (104368524): NADH dehydrogenase [ubiquinone] 1 beta subcomplex subunit 3 [K03959]
NDUFB4 (104359369): NADH dehydrogenase [ubiquinone] 1 beta subcomplex subunit 4 [K03960]
NDUFB5 (104360815): NADH dehydrogenase [ubiquinone] 1 beta subcomplex subunit 5, mitochondrial [K03961]
NDUFB6 (116962998): NADH dehydrogenase [ubiquinone] 1 beta subcomplex subunit 6 isoform X1 [K03962]
NDUFB8 (104356287): NADH dehydrogenase [ubiquinone] 1 beta subcomplex subunit 8, mitochondrial [K03964]
NDUFB9 (104356065): NADH dehydrogenase [ubiquinone] 1 beta subcomplex subunit 9 isoform X1 [K03965]
NDUFB10 (104358126): NADH dehydrogenase [ubiquinone] 1 beta subcomplex subunit 10 [K03966]
NDUFC1 (116962780): NADH dehydrogenase [ubiquinone] 1 subunit C1, mitochondrial [K03967]
NDUFC2 (104355822): NADH dehydrogenase [ubiquinone] 1 subunit C2 [K03968]
104361552: cytochrome b-c1 complex subunit Rieske, mitochondrial [K00411; EC 7.1.1.8]
122154041: cytochrome b-c1 complex subunit 1, mitochondrial [K00414]
104361807: cytochrome b-c1 complex subunit 2, mitochondrial isoform X2 [K00415]
104363132: cytochrome b-c1 complex subunit 6, mitochondrial [K00416]
104357186: cytochrome b-c1 complex subunit 7 [K00417]
116964936: cytochrome b-c1 complex subunit 8 [K00418]
122154712: cytochrome b-c1 complex subunit 9 [K00419]
104369088: cytochrome b-c1 complex subunit 10 [K00420]
104364513: protoheme IX farnesyltransferase, mitochondrial [K02257; EC 2.5.1.141]
104366600: cytochrome c oxidase subunit 4 isoform 1, mitochondrial [K02263]
104355835: cytochrome c oxidase subunit 5A, mitochondrial [K02264]
122154197: cytochrome c oxidase subunit 5B, mitochondrial [K02265]
104360607: cytochrome c oxidase subunit 6A1, mitochondrial [K02266]
116963785: cytochrome c oxidase subunit 6B1 [K02267]
122153848: cytochrome c oxidase subunit 6B1-like [K02267]
104360376: cytochrome c oxidase subunit 6C [K02268]
COX7A2L (104368905): cytochrome c oxidase subunit 7A-related protein, mitochondrial isoform X1 [K02270]
122154536: cytochrome c oxidase subunit 7A2, mitochondrial [K02270]
104361496: cytochrome c oxidase subunit 7B, mitochondrial [K02271]
104362054: cytochrome c oxidase subunit 7C, mitochondrial [K02272]
104368640: cytochrome c oxidase assembly protein COX11, mitochondrial isoform X1 [K02258]
COX15 (104355577): cytochrome c oxidase assembly protein COX15 homolog isoform X1 [K02259; EC 1.17.99.9]
104358492: cytochrome c oxidase copper chaperone [K02260]
104355703: LOW QUALITY PROTEIN: cytochrome c, somatic [K08738]
104359626: cytochrome c [K08738]
ATP5F1A (104357753): ATP synthase subunit alpha, mitochondrial [K02132]
ATP5F1B (116965127): ATP synthase subunit beta, mitochondrial [K02133; EC 7.1.2.2]
ATP5F1C (104363925): ATP synthase subunit gamma, mitochondrial isoform X1 [K02136]
ATP5F1D (116961662): ATP synthase subunit delta, mitochondrial [K02134]
ATP5F1E (104364964): ATP synthase subunit epsilon, mitochondrial [K02135]
ATP5PO (104360429): ATP synthase subunit O, mitochondrial isoform X1 [K02137]
ATP5PB (104363707): ATP synthase F(0) complex subunit B1, mitochondrial [K02127]
ATP5MC1 (104356650): ATP synthase F(0) complex subunit C1, mitochondrial isoform X1 [K02128]
ATP5MC3 (104356701): ATP synthase F(0) complex subunit C3, mitochondrial [K02128]
ATP5MC2 (116960747): ATP synthase F(0) complex subunit C2, mitochondrial [K02128]
ATP5PD (104359927): ATP synthase subunit d, mitochondrial [K02138]
ATP5ME (104358224): ATP synthase subunit e, mitochondrial [K02129]
ATP5MF (104368234): ATP synthase subunit f, mitochondrial [K02130]
ATP5MG (122154131): ATP synthase subunit g, mitochondrial [K02140]
ATP5PF (104356518): ATP synthase-coupling factor 6, mitochondrial [K02131]
ATP6V1A (104356646): V-type proton ATPase catalytic subunit A [K02145; EC 7.1.2.2]
116962201: V-type proton ATPase catalytic subunit A-like [K02145; EC 7.1.2.2]
ATP6V1B2 (104364154): V-type proton ATPase subunit B, brain isoform [K02147]
116961795: V-type proton ATPase subunit B, kidney isoform isoform X1 [K02147]
ATP6V1C2 (104357981): V-type proton ATPase subunit C 2 [K02148]
ATP6V1C1 (104362264): V-type proton ATPase subunit C 1 [K02148]
ATP6V1D (104366556): V-type proton ATPase subunit D [K02149]
ATP6V1E1 (104356359): V-type proton ATPase subunit E 1 [K02150]
ATP6V1G3 (104369094): V-type proton ATPase subunit G 3 [K02152]
ATP6V1G1 (104369366): V-type proton ATPase subunit G 1 [K02152]
ATP6V1H (104364616): V-type proton ATPase subunit H [K02144]
ATP6V0A2 (104355914): V-type proton ATPase 116 kDa subunit a2 isoform X1 [K02154]
ATP6V0A4 (104361949): V-type proton ATPase 116 kDa subunit a [K02154]
ATP6V0A1 (104366664): V-type proton ATPase 116 kDa subunit a1 isoform X1 [K02154]
TCIRG1 (116961868): V-type proton ATPase 116 kDa subunit a3 [K02154]
ATP6V0C (104356709): V-type proton ATPase 16 kDa proteolipid subunit [K02155]
ATP6V0B (104359863): V-type proton ATPase 21 kDa proteolipid subunit [K03661]
ATP6V0D2 (104361626): V-type proton ATPase subunit d 2 [K02146]
ATP6V0D1 (104365692): V-type proton ATPase subunit d 1 [K02146]
ATP6V0E1 (104365314): V-type proton ATPase subunit e 1 [K02153]
ATP6V0E2 (116958812): V-type proton ATPase subunit e 2 [K02153]
ATP6AP1 (104366453): V-type proton ATPase subunit S1 [K03662]
ATP4B (104368768): potassium-transporting ATPase subunit beta [K01543; EC 7.2.2.19]
ATP12A (104367185): potassium-transporting ATPase alpha chain 2 isoform X1 [K01544; EC 7.2.2.19]
PPA1 (104358462): inorganic pyrophosphatase [K01507; EC 3.6.1.1]
PPA2 (104366476): inorganic pyrophosphatase 2, mitochondrial isoform X1 [K01507; EC 3.6.1.1]
LHPP (104367620): phospholysine phosphohistidine inorganic pyrophosphate phosphatase isoform X1 [K11725; EC 3.6.1.1, 3.1.3.-]

Modules complete in this genome
NADH dehydrogenase (ubiquinone) Fe-S protein/flavoprotein complex, mitochondria (M00143)
